Organism: Solanum tuberosum

Inferred computationally, by protein orthology, from the curated rice pathway; names of forms and residue numbers follow that pathway's proteins.

Steps:

(1) Glycine hydroxymethyltransferase
L-Ser + THF => 5,10-methylene-THF + Gly + H2O
Compartment: cytosol
Enzyme or catalyst: LOC102603398 [mitochondrial matrix], glycine hydroxymethyltransferase activity (EC 2.1.2.1)
Where:
  L-Ser = L-serine zwitterion
  THF = (6S)-5,6,7,8-tetrahydrofolate(2-)
  5,10-methylene-THF = (6R)-5,10-methylenetetrahydrofolic acid
  Gly = glycine zwitterion
Follows, from another pathway: dihydrofolate reductase
Leads on, in another pathway, to: folylpolyglutamate synthetase; Formate--tetrahydrofolate ligase; a 5,10-methylene-tetrahydrofolate+L-glutamate+ATP->a 5,10-methylene-tetrahydrofolate+phosphate+ADP

Members (1): LOC102603398

Name of the pathway: Glycine biosynthesis I
Plant Reactome R-STU-1119311; GO: glycine biosynthetic process (GO:0006545)

Parent pathway: Amino acid biosynthesis